A KEGG organism pathway
Organism: Streptomyces drozdowiczii (Prokaryotes > Bacteria > Actinomycetota > Streptomyces)
Genes are placed on KEGG's reference pathway by orthology. The organism may not use every step.

[Reaction sequence 1]
(1) beta-D-Glucose 6-phosphate => D-Glucono-1,5-lactone 6-phosphate. beta-D-Glucose 6-phosphate + NADP+ <=> D-Glucono-1,5-lactone 6-phosphate + NADPH + H+ (R02736, EC 1.1.1.363, 1.1.1.49). Catalysed by glucose-6-phosphate 1-dehydrogenase: zwf (NEH16_24500), zwf (NEH16_30940). Alternatively: beta-D-Glucose 6-phosphate + NAD+ <=> D-Glucono-1,5-lactone 6-phosphate + NADH + H+ (R10907, EC 1.1.1.363). Catalysed by glucose-6-phosphate 1-dehydrogenase: zwf.
(2) D-Glucono-1,5-lactone 6-phosphate => 6-Phospho-D-gluconate. D-Glucono-1,5-lactone 6-phosphate + H2O <=> 6-Phospho-D-gluconate (R02035, EC 3.1.1.31). Catalysed by 6-phosphogluconolactonase: pgl (NEH16_24490); 6-phosphogluconolactonase: NEH16_04970.
(3) 6-Phospho-D-gluconate => D-Ribulose 5-phosphate. 6-Phospho-D-gluconate + NADP+ <=> D-Ribulose 5-phosphate + CO2 + NADPH + H+ (R01528, EC 1.1.1.44). Catalysed by 6-phosphogluconate dehydrogenase: gnd (NEH16_15905). Alternatively: 6-Phospho-D-gluconate + NAD+ <=> D-Ribulose 5-phosphate + CO2 + NADH + H+ (R10221, EC 1.1.1.343). Catalysed by 6-phosphogluconate dehydrogenase: gnd.
(4) D-Ribulose 5-phosphate <=> D-Xylulose 5-phosphate (R01529, EC 5.1.3.1). Catalysed by ribulose-phosphate 3-epimerase: rpe (NEH16_26780).
(5) From the product of step 3: D-Ribulose 5-phosphate <=> D-Ribose 5-phosphate. D-Ribose 5-phosphate <=> D-Ribulose 5-phosphate (R01056, EC 5.3.1.6). Catalysed by ribose 5-phosphate isomerase B: NEH16_21315.
(6) D-Ribose 5-phosphate + D-Xylulose 5-phosphate <=> Sedoheptulose 7-phosphate + D-Glyceraldehyde 3-phosphate. Sedoheptulose 7-phosphate + D-Glyceraldehyde 3-phosphate <=> D-Ribose 5-phosphate + D-Xylulose 5-phosphate (R01641, EC 2.2.1.1). Catalysed by transketolase: NEH16_04140.
(7) Sedoheptulose 7-phosphate + D-Glyceraldehyde 3-phosphate <=> D-Erythrose 4-phosphate + D-Fructose 6-phosphate (R08575, EC 2.2.1.2). Catalysed by transaldolase: tal (NEH16_24505).
(8) D-Erythrose 4-phosphate + D-Xylulose 5-phosphate <=> D-Fructose 6-phosphate + D-Glyceraldehyde 3-phosphate. D-Fructose 6-phosphate + D-Glyceraldehyde 3-phosphate <=> D-Erythrose 4-phosphate + D-Xylulose 5-phosphate (R01067, EC 2.2.1.1). Catalysed by transketolase: NEH16_04140.
(9) D-Fructose 6-phosphate <=> alpha-D-Glucose 6-phosphate. alpha-D-Glucose 6-phosphate <=> D-Fructose 6-phosphate (R13199, EC 5.3.1.9). Catalysed by glucose-6-phosphate isomerase: pgi (NEH16_24480).
(10) alpha-D-Glucose 6-phosphate <=> beta-D-Glucose 6-phosphate (R02739, EC 5.3.1.9). Catalysed by glucose-6-phosphate isomerase: pgi.

[Reaction sequence 2 (genes listed for only part of it)]
(1) D-Ribulose 5-phosphate + Formaldehyde <=> D-arabino-Hex-3-ulose 6-phosphate. Reaction R05338. No gene is listed for this step.
(2) D-arabino-Hex-3-ulose 6-phosphate <=> D-Fructose 6-phosphate. Reaction R05339. No gene is listed for this step.
(3) D-Fructose 6-phosphate => D-Fructose 1,6-bisphosphate. ATP + D-Fructose 6-phosphate <=> ADP + D-Fructose 1,6-bisphosphate (R00756, EC 2.7.1.11). Catalysed by ATP-dependent phosphofructokinase / diphosphate-dependent phosphofructokinase: NEH16_09365, NEH16_27795.
(4) D-Fructose 1,6-bisphosphate <=> D-Glyceraldehyde 3-phosphate. D-Fructose 1,6-bisphosphate <=> Glycerone phosphate + D-Glyceraldehyde 3-phosphate (R01068, EC 4.1.2.13). Catalysed by fructose-bisphosphate aldolase, class II: NEH16_14285, fbaA (NEH16_16850).

[Further reactions]
  2-Dehydro-3-deoxy-6-phospho-D-gluconate <=> D-Glyceraldehyde 3-phosphate + Pyruvate (R05605, EC 4.1.2.14). Catalysed by 2-dehydro-3-deoxyphosphogluconate aldolase / (4S)-4-hydroxy-2-oxoglutarate aldolase: eda (NEH16_22640).
  D-Ribose 5-phosphate <=> 5-Phospho-alpha-D-ribose 1-diphosphate. ATP + D-Ribose 5-phosphate <=> AMP + 5-Phospho-alpha-D-ribose 1-diphosphate (R01049, EC 2.7.6.1). Catalysed by ribose-phosphate pyrophosphokinase: NEH16_18985.
  D-Xylulose 5-phosphate => D-Glyceraldehyde 3-phosphate. D-Xylulose 5-phosphate + Orthophosphate <=> Acetyl phosphate + D-Glyceraldehyde 3-phosphate + H2O (R01621, EC 4.1.2.9). Catalysed by xylulose-5-phosphate/fructose-6-phosphate phosphoketolase: NEH16_29325.
  D-Fructose 6-phosphate <=> D-Fructose 1,6-bisphosphate. Diphosphate + D-Fructose 6-phosphate <=> Orthophosphate + D-Fructose 1,6-bisphosphate (R00764, EC 2.7.1.90). Catalysed by ATP-dependent phosphofructokinase / diphosphate-dependent phosphofructokinase: NEH16_09365, NEH16_27795.
  D-Fructose 1,6-bisphosphate => D-Fructose 6-phosphate. D-Fructose 1,6-bisphosphate + H2O <=> D-Fructose 6-phosphate + Orthophosphate (R00762, EC 3.1.3.11). Catalysed by fructose-1,6-bisphosphatase II: glpX (NEH16_11145).
  alpha-D-Glucose 6-phosphate <=> beta-D-Fructose 6-phosphate (R02740, EC 5.3.1.9). Catalysed by glucose-6-phosphate isomerase: pgi.
  D-Gluconic acid => 6-Phospho-D-gluconate. ATP + D-Gluconic acid <=> ADP + 6-Phospho-D-gluconate (R01737, EC 2.7.1.12). Catalysed by gluconokinase: NEH16_25630.
  D-Ribose <=> D-Ribose 5-phosphate. ATP + D-Ribose <=> ADP + D-Ribose 5-phosphate (R01051, EC 2.7.1.15). Catalysed by ribokinase: rbsK (NEH16_23985).
  alpha-D-Ribose 1-phosphate <=> D-Ribose 5-phosphate (R01057, EC 5.4.2.7). Catalysed by phosphopentomutase: NEH16_30585.
  2-Deoxy-D-ribose 1-phosphate <=> 2-Deoxy-D-ribose 5-phosphate (R02749, EC 5.4.2.7). Catalysed by phosphopentomutase: NEH16_30585.
  2-Deoxy-D-ribose 5-phosphate <=> D-Glyceraldehyde 3-phosphate. 2-Deoxy-D-ribose 5-phosphate <=> D-Glyceraldehyde 3-phosphate + Acetaldehyde (R01066, EC 4.1.2.4). Catalysed by deoxyribose-phosphate aldolase: deoC (NEH16_11710).
  Deoxyribose <=> 2-Deoxy-D-ribose 5-phosphate. 2-Deoxy-D-ribose 5-phosphate + ADP <=> Deoxyribose + ATP (R02750, EC 2.7.1.15). Catalysed by ribokinase: rbsK.

[Other genes on the map]
  NEH16_26900: glucose 1-dehydrogenase [K22969; EC 1.1.1.47]

Name of this pathway: Pentose phosphate pathway - Streptomyces drozdowiczii
KEGG pathway sdrz00030
Class: Metabolism > Carbohydrate metabolism

[Modules complete in this genome]
  Pentose phosphate pathway (Pentose phosphate cycle) (M00004)
  PRPP biosynthesis, ribose-5P => PRPP (M00005)
  Pentose phosphate pathway, oxidative phase, glucose-6P => ribulose-5P (M00006)
  Pentose phosphate pathway, non-oxidative phase, fructose-6P => ribose-5P (M00007)
